FAD biosynthesis in Rhodococcus spelaei

Class: Cofactor biosynthesis. Proteins placed by automatic annotation (unreviewed entries).

Sub-pathway: FAD from FMN
Step 1 of 1: FAD synthase (EC 2.7.7.2); riboflavin kinase (EC 2.7.1.26). Genes: FK531_15460 (A0A541B3R8)
  FMN + ATP + H(+) = FAD + diphosphate [RHEA:17237]
  riboflavin + ATP = FMN + ADP + H(+) [RHEA:14357]
